Methylglyoxal Metabolism in Thiothrix caldifontis DSM 21228
Subsystem of EMBL GEMs Thiothrix caldifontis DSM 21228, a genome-scale metabolic model of Thiothrix caldifontis DSM 21228. It holds 3 reactions and 5 genes.
The model file names no subsystems; reactions are grouped by the subsystem or pathway that their identifiers have in BiGG, VMH, KEGG or MetaCyc, so a group may be only a fragment of its pathway.

1. Methylglyoxal synthase (MGSA), EC 4.2.3.3
   Dihydroxyacetone phosphate -> Methylglyoxal + Phosphate  (cytosol)
   Genes: WP_093067032.1 (can also be spontaneous)

2. Lactoylglutathione lyase (LGTHL), EC 4.4.1.5
   Reduced glutathione + Methylglyoxal -> (R)-S-Lactoylglutathione  (cytosol)
   Genes: WP_093070070.1 or WP_093070786.1

3. Hydroxyacylglutathione hydrolase (GLYOX), EC 3.1.2.6
   H2O + (R)-S-Lactoylglutathione -> Reduced glutathione + H+ + D-Lactate  (cytosol)
   Genes: WP_093066760.1 or WP_093067506.1